Glyoxylate and dicarboxylate metabolism - Idiomarina abyssalis
KEGG pathway iab00630
Organism: Idiomarina abyssalis (Prokaryotes > Bacteria > other Gammaproteobacteria > Idiomarina)
The steps and any description are KEGG's general ones. This genome's genes are matched to them by orthology.
Only part of this genome's gene assignments is listed here.
Class: Metabolism > Carbohydrate metabolism

## Glyoxylate cycle (module M00012, complete in this genome)
Step 1: Acetyl-CoA + Oxaloacetate <=> Citrate. Citrate + CoA <=> Acetyl-CoA + H2O + Oxaloacetate (R00351, EC 2.3.3.1, 2.3.3.5). Catalysed by citrate synthase: gltA (K5X84_05085); 2-methylcitrate synthase: prpC (K5X84_05550).
Step 2: Citrate <=> cis-Aconitate. Citrate <=> cis-Aconitate + H2O (R01325, EC 4.2.1.3). Catalysed by aconitate hydratase: acnA (K5X84_04965); aconitate hydratase 2 / 2-methylisocitrate dehydratase: acnB (K5X84_02195).
Step 3: cis-Aconitate <=> Isocitrate. Isocitrate <=> cis-Aconitate + H2O (R01900, EC 4.2.1.3). Catalysed by aconitate hydratase: acnA; aconitate hydratase 2 / 2-methylisocitrate dehydratase: acnB.
Step 4: Isocitrate => Glyoxylate. Isocitrate <=> Succinate + Glyoxylate (R00479, EC 4.1.3.1). Catalysed by isocitrate/methylisocitrate lyase: aceA (K5X84_02795).
Step 5: Acetyl-CoA + Glyoxylate <=> (S)-Malate. (S)-Malate + CoA <=> Acetyl-CoA + H2O + Glyoxylate (R00472, EC 2.3.3.9). Catalysed by malate synthase: aceB (K5X84_02800).
Step 6: (S)-Malate <=> Oxaloacetate. (S)-Malate + NAD+ <=> Oxaloacetate + NADH + H+ (R00342, EC 1.1.1.37). Catalysed by malate dehydrogenase: mdh (K5X84_02225).

## Further reactions
* Acetyl-CoA => Acetoacetyl-CoA. 2 Acetyl-CoA <=> CoA + Acetoacetyl-CoA (R00238, EC 2.3.1.9). Catalysed by acetyl-CoA C-acetyltransferase: K5X84_07545.
* 2-Phosphoglycolate => Glycolate. 2-Phosphoglycolate + H2O <=> Glycolate + Orthophosphate (R01334, EC 3.1.3.18). Catalysed by phosphoglycolate phosphatase: K5X84_05975.
* Glycine => L-Serine. 5,10-Methylenetetrahydrofolate + Glycine + H2O <=> Tetrahydrofolate + L-Serine (R00945, EC 2.1.2.1). Catalysed by glycine hydroxymethyltransferase: K5X84_08840.
* Hydroxypyruvate => D-Glycerate. D-Glycerate + NAD+ <=> Hydroxypyruvate + NADH + H+ (R01388, EC 1.1.1.29). Catalysed by glycerate dehydrogenase: K5X84_04765.
* Glycine => Ammonia. Glycine + Tetrahydrofolate + NAD+ <=> 5,10-Methylenetetrahydrofolate + Ammonia + CO2 + NADH + H+ (R01221, EC 1.4.1.27). Catalysed by glycine cleavage system P protein (glycine dehydrogenase): gcvP (K5X84_09825); dihydrolipoyl dehydrogenase: lpdA (K5X84_02155); glycine cleavage system T protein (aminomethyltransferase): gcvT (K5X84_09835); glycine cleavage system H protein: gcvH (K5X84_09830).
* Glycolate <=> Glyoxylate. Glycolate + NAD+ <=> Glyoxylate + NADH + H+ (R00717, EC 1.1.1.29). Catalysed by glycerate dehydrogenase: K5X84_04765.
* L-Glutamate => L-Glutamine. ATP + L-Glutamate + Ammonia <=> ADP + Orthophosphate + L-Glutamine (R00253, EC 6.3.1.2). Catalysed by glutamine synthetase: glnA (K5X84_11595).
* Acetate => Acetyl-CoA. ATP + Acetate + CoA <=> AMP + Diphosphate + Acetyl-CoA (R00235, EC 6.2.1.1). Catalysed by acetyl-CoA synthetase: acs (K5X84_09545).

## Modules complete in this genome
* Glyoxylate cycle (M00012)
* Glycine cleavage system (M00621)
